(R)-pantothenate biosynthesis in Lasiodiplodia theobromae

Class: Cofactor biosynthesis. Proteins placed by automatic annotation (unreviewed entries).

Sub-pathway: (R)-pantoate from 3-methyl-2-oxobutanoate
Step 1 of 2: 3-methyl-2-oxobutanoate hydroxymethyltransferase (EC 2.1.2.11). Genes: panB (DBV05_g7446, A0A5N5D823)
  (6R)-5,10-methylene-5,6,7,8-tetrahydrofolate + 3-methyl-2-oxobutanoate + H2O = 2-dehydropantoate + (6S)-5,6,7,8-tetrahydrofolate [RHEA:11824]

Sub-pathway: (R)-pantothenate from (R)-pantoate and beta-alanine
Step 1 of 1: pantoate--beta-alanine ligase (AMP-forming) (EC 6.3.2.1). Genes: panC (DBV05_g10034, A0A5N5D0V4)
  (R)-pantoate + beta-alanine + ATP = (R)-pantothenate + AMP + diphosphate + H(+) [RHEA:10912]
